One subsystem of 2060067.5 (emmamglass/ProbioticsAndWomensHealth), a genome-scale metabolic model of Chimaeribacter californicus: 4 reactions and 6 genes.
The model file names no subsystems; reactions are grouped by the subsystem or pathway that their identifiers have in BiGG, VMH, KEGG or MetaCyc, so a group may be only a fragment of its pathway.
Identifiers like strc:AA958_19955 are KEGG genes, often of other species, which seem to stand in for this genome's matching genes.

reaction | equation | compartment | EC | gene rule | PMID
acetyl-CoA:demethylphosphinothricin N-acetyltransferase | Demethylphosphinothricin + Acetyl-CoA <-> CoA + H+ + N-Adpt | cytosol | 2.3.1.-, 2.3.1.183 | strc:AA958_19955 or sxi:SXIM_43020 | -
(2-Aminoethyl)phosphonate:pyruvate aminotransferase | Ciliatine + Pyruvate <-> Phosphonoacetaldehyde + L-Alanine | cytosol | 2.6.1.37 | sry:M621_16420 | -
3-phosphonopyruvate carboxy-lyase | 3-Phosphonopyruvate + H+ -> CO2 + Phosphonoacetaldehyde | cytosol | 4.1.1.82 | sry:M621_16410 or srl:SOD_c30100 | -
Phosphoenolpyruvate 2,3-phosphonomutase | 3-Phosphonopyruvate -> Phosphoenolpyruvate + H+ | cytosol | 5.4.2.9 | srl:SOD_c30090 | -

Genes: strc:AA958_19955, sxi:SXIM_43020, sry:M621_16420, sry:M621_16410, srl:SOD_c30100, srl:SOD_c30090

Subsystem: Phosphonate and phosphinate metabolism